Organism: Haloplanus salinus. Proteins placed by automatic annotation (unreviewed entries).

Member: ribonucleoside-diphosphate reductase (EC 1.17.4.1). Genes: DU504_12530 (A0A368NDG5)
  a 2'-deoxyribonucleoside 5'-diphosphate + [thioredoxin]-disulfide + H2O = a ribonucleoside 5'-diphosphate + [thioredoxin]-dithiol [RHEA:23252]

Pathway: DNA replication (genetic information processing) in Haloplanus salinus.
